Antifolate resistance - Puma concolor (puma)
KEGG pathway pcoo01523
Organism: Puma concolor (puma) (Eukaryotes > Animals > Mammals > Carnivora)
Derived from the reference map by orthology, which does not show that the pathway is active here.
Class: Human Diseases > Drug resistance: antineoplastic

Interactions and regulation (reference wiring, genes placed by orthology):
  Key: -> activation, -| inhibition, => induced expression, =| repressed expression, --- binding, -+- dissociation, ..> indirect effect, -/- lost interaction, ... state change.
  BGC 945 -| TYMS
  Plevitrexed (INN) -| TYMS
  Talotrexin ammonium (USAN) -| DHFR
  Trimetrexate (USAN/INN) -| DHFR
  CHUK/IKBKB/IKBKG -> NFKB1/RELA (indirect effect)
  NFKB1/RELA => TNF; IL1B; IL6

Genes:
  DHFR (112860403): dihydrofolate reductase [K00287; EC 1.5.1.3]
  MTR (112851520): 5-methyltetrahydrofolate--homocysteine methyltransferase [K00548; EC 2.1.1.13]
  TYMS (112868301): thymidylate synthase isoform X1 [K00560; EC 2.1.1.45]
  SHMT1 (112857067): glycine hydroxymethyltransferase [K00600; EC 2.1.2.1]
  ATIC (112866887): bifunctional purine biosynthesis protein PURH [K00602; EC 2.1.2.3, 3.5.4.10]
  GGH (112859756): gamma-glutamyl hydrolase isoform X1 [K01307; EC 3.4.19.9]
  FPGS (112850227): folylpolyglutamate synthase [K01930; EC 6.3.2.17]
  NFKB1 (112858048): nuclear factor NF-kappa-B p105 subunit isoform X1 [K02580]
  TNF (112853630): tumor necrosis factor [K03156]
  CHUK (112854253): inhibitor of nuclear factor kappa-B kinase subunit alpha [K04467; EC 2.7.11.10]
  IL1B (112864068): interleukin-1 beta [K04519]
  RELA (112851941): transcription factor p65 [K04735]
  IL6 (112866659): interleukin-6 [K05405]
  ABCC1 (112853138): ATP-binding cassette, subfamily C (CFTR/MRP), member 1 [K05665; EC 7.6.2.3]
  ABCC2 (112854434): ATP-binding cassette, subfamily C (CFTR/MRP), member 2 [K05666]
  ABCC5 (112850487): ATP-binding cassette, subfamily C (CFTR/MRP), member 5 [K05668]
  ABCC4 (112860757): ATP-binding cassette, subfamily C (CFTR/MRP), member 4 [K05673]
  ABCG2 (112858770): ATP-binding cassette sub-family G member 2 [K05681]
  IKBKB (112858003): inhibitor of nuclear factor kappa-B kinase subunit beta [K07209; EC 2.7.11.10]
  IKBKG (112871176): NF-kappa-B essential modulator isoform X1 [K07210]
  GART (112849369): LOW QUALITY PROTEIN: trifunctional purine biosynthetic protein adenosine-3 [K11787; EC 6.3.4.13, 2.1.2.2, 6.3.3.1]
  112865737: LOW QUALITY PROTEIN: folate receptor beta-like [K13649]
  SLC19A1 (112850125): solute carrier family 19 (folate transporter), member 1 [K14609]
  SLC46A1 (112852931): MFS transporter, PCFT/HCP family, solute carrier family 46 (folate transporter), member 1 [K14613]
  MTHFR (112871980): methylenetetrahydrofolate reductase (NADPH) [K25004; EC 1.5.1.53]
